LOC104803612 targets
Tarenaya hassleriana, PlantRegMap

Product: WRKY transcription factor 18
Method: promoter motif matches that lie in conserved elements or pass the FunTFBS conservation filter

Targets with a functional binding site (FunTFBS) (38):
LOC104798929, LOC104800752, LOC104802435, LOC104802925, LOC104803469, LOC104803622, LOC104805930, LOC104806105, LOC104807549, LOC104808016, LOC104808017, LOC104808617, LOC104809977, LOC104811223, LOC104811226, LOC104811794, LOC104812282, LOC104813345, LOC104813626, LOC104815551, LOC104816156, LOC104816655, LOC104817195, LOC104817431, LOC104817433,
LOC104817854, LOC104819039, LOC104819253, LOC104819350, LOC104820128, LOC104821856, LOC104823362, LOC104824355, LOC104825838, LOC104825841, LOC104826284, LOC104826656, TRNAD-GUC

Targets with a motif in a conserved element (100):
LOC104798515, LOC104798794, LOC104799257, LOC104799431, LOC104799438, LOC104799605, LOC104799697, LOC104800092, LOC104800206, LOC104800657, LOC104800862, LOC104801372, LOC104801551, LOC104801609, LOC104801645, LOC104802227, LOC104802364, LOC104802395, LOC104802396, LOC104802490, LOC104802706, LOC104802962, LOC104802977, LOC104803239, LOC104803324,
LOC104804177, LOC104804662, LOC104804690, LOC104805432, LOC104805445, LOC104805572, LOC104806156, LOC104806473, LOC104806538, LOC104806542, LOC104806981, LOC104808066, LOC104808215, LOC104808499, LOC104808611, LOC104808614, LOC104808621, LOC104808692, LOC104809072, LOC104809265, LOC104809694, LOC104809725, LOC104809983, LOC104810168, LOC104810820,
LOC104811230, LOC104811444, LOC104811777, LOC104812056, LOC104812126, LOC104813007, LOC104813009, LOC104813168, LOC104813970, LOC104814165, LOC104814179, LOC104815003, LOC104815392, LOC104815720, LOC104815914, LOC104816177, LOC104816358, LOC104816380, LOC104817174, LOC104817194, LOC104817404, LOC104817980, LOC104818619, LOC104818696, LOC104818855,
LOC104819168, LOC104819372, LOC104820335, LOC104820342, LOC104820529, LOC104820610, LOC104820824, LOC104821665, LOC104821849, LOC104822037, LOC104822404, LOC104822902, LOC104822948, LOC104824323, LOC104825633, LOC104825974, LOC104826006, LOC104826205, LOC104826413, LOC104826523, LOC104826983, LOC104827183, TRNAP-AGG, TRNAS-GCU, TRNAT-CGU
